Pentose phosphate pathway in Actinomadura rayongensis

Class: Carbohydrate degradation. Proteins placed by automatic annotation (unreviewed entries).

Sub-pathway: D-glyceraldehyde 3-phosphate and beta-D-fructose 6-phosphate from D-ribose 5-phosphate and D-xylulose 5-phosphate (non-oxidative stage)
Step 2 of 3: transaldolase (EC 2.2.1.2). Genes: tal (GQ466_26780, A0A6I4WD40)
  D-sedoheptulose 7-phosphate + D-glyceraldehyde 3-phosphate = D-erythrose 4-phosphate + beta-D-fructose 6-phosphate [RHEA:17053]

Sub-pathway: D-ribulose 5-phosphate from D-glucose 6-phosphate (oxidative stage)
Step 1 of 3: glucose-6-phosphate dehydrogenase (NADP(+)) (EC 1.1.1.49); glucose-6-phosphate dehydrogenase [NAD(P)(+)] (EC 1.1.1.363). Genes: zwf (GQ466_26770, A0A6I4WIU6)
  D-glucose 6-phosphate + NADP(+) = 6-phospho-D-glucono-1,5-lactone + NADPH + H(+) [RHEA:15841]
Step 2 of 3: 6-phosphogluconolactonase (EC 3.1.1.31). Genes: pgl (GQ466_26760, A0A6I4WL31)
  6-phospho-D-glucono-1,5-lactone + H2O = 6-phospho-D-gluconate + H(+) [RHEA:12556]
Step 3 of 3: phosphogluconate dehydrogenase (NADP(+)-dependent, decarboxylating) (EC 1.1.1.44). Genes: gndA (GQ466_09050, A0A6I4WAT5)
  6-phospho-D-gluconate + NADP(+) = D-ribulose 5-phosphate + CO2 + NADPH [RHEA:10116]
